One subsystem of EMBL GEMs Solimonas aquatica DSM 25927, a genome-scale metabolic model of Solimonas aquatica DSM 25927: 39 reactions and 26 genes.
The model file names no subsystems; reactions are grouped by the subsystem or pathway that their identifiers have in BiGG, VMH, KEGG or MetaCyc, so a group may be only a fragment of its pathway.

1. 3-deoxy -D-manno-octulosonic -acid 8-phosphate synthase, EC 2.5.1.55
   D-Arabinose 5-phosphate + H2O + Phosphoenolpyruvate => 3-Deoxy-D-manno-octulosonate 8-phosphate + Phosphate  (cytosol)
   Genes: WP_093281278.1

2. 3-deoxy-manno-octulosonate-8-phosphatase, EC 3.1.3.45
   H2O + 3-Deoxy-D-manno-octulosonate 8-phosphate => 3-Deoxy-D-manno-2-octulosonate + Phosphate  (cytosol)
   Genes: WP_093288193.1

3. 3-deoxy-manno-octulosonate cytidylyltransferase, EC 2.7.7.38
   CTP + 3-Deoxy-D-manno-2-octulosonate => CMP-3-deoxy-D-manno-octulosonate + Diphosphate  (cytosol)
   Genes: WP_093282655.1

4. 3-deoxy-D-manno-octulosonic acid transferase, EC 2.4.99.12
   CMP-3-deoxy-D-manno-octulosonate + 2,3,2'3'-Tetrakis(beta-hydroxymyristoyl)-D-glucosaminyl-1,6-beta-D-glucosamine 1,4'-bisphosphate => CMP + H+ + KDO-lipid IV(A)  (cytosol)
   Genes: WP_093284011.1

5. 3-deoxy-D-manno-octulosonic acid transferase, EC 2.4.99.13
   CMP-3-deoxy-D-manno-octulosonate + KDO-lipid IV(A) => CMP + H+ + KDO(2)-lipid IV(A)  (cytosol)
   Genes: WP_093284011.1

6. Endotoxin Synthesis (lauroyl transferase), EC 2.3.1.241
   Dodecanoyl-ACP (n-C12:0ACP) + KDO(2)-lipid IV(A) => Acyl carrier protein + KDO(2)-lipid IV(A) with laurate  (cytosol)
   Genes: WP_093284014.1

7. UDP-N-acetylglucosamine acyltransferase, EC 2.3.1.129
   (R)-3-Hydroxytetradecanoyl-[acyl-carrier protein] + UDP-N-acetyl-D-glucosamine <=> Acyl carrier protein + UDP-3-O-(3-hydroxytetradecanoyl)-N-acetylglucosamine  (cytosol)
   Genes: WP_093281302.1 or (WP_093281302.1 and WP_093286333.1)

8. UDP-3-O-acetylglucosamine deacetylase, EC 3.5.1.108
   H2O + UDP-3-O-(3-hydroxytetradecanoyl)-N-acetylglucosamine => Acetate + UDP-3-O-(3-hydroxytetradecanoyl)-D-glucosamine  (cytosol)
   Genes: WP_093288357.1

9. UDP-3-O-(3-hydroxymyristoyl)glucosamine acyltransferase, EC 2.3.1.191
   (R)-3-Hydroxytetradecanoyl-[acyl-carrier protein] + UDP-3-O-(3-hydroxytetradecanoyl)-D-glucosamine => Acyl carrier protein + H+ + UDP-2,3-bis(3-hydroxytetradecanoyl)glucosamine  (cytosol)
   Genes: WP_093281307.1

10. Lipid A disaccaride synthase, EC 2.4.1.182
   2,3-Bis(3-hydroxytetradecanoyl)-beta-D-glucosaminyl 1-phosphate + UDP-2,3-bis(3-hydroxytetradecanoyl)glucosamine => H+ + Lipid A Disaccharide + UDP  (cytosol)
   Genes: WP_093281296.1

11. Tetraacyldisaccharide 4'kinase, EC 2.7.1.130
   ATP + Lipid A Disaccharide => ADP + H+ + 2,3,2'3'-Tetrakis(beta-hydroxymyristoyl)-D-glucosaminyl-1,6-beta-D-glucosamine 1,4'-bisphosphate  (cytosol)
   Genes: WP_093282650.1

12. UDP-sugar hydrolase, EC 3.6.1.54
   H2O + UDP-2,3-bis(3-hydroxytetradecanoyl)glucosamine => 2 H+ + 2,3-Bis(3-hydroxytetradecanoyl)-beta-D-glucosaminyl 1-phosphate + UMP  (cytosol)
   Genes: WP_093280585.1 or WP_093283220.1

13. Endotoxin Synthesis (myristoyl transferase), EC 2.3.1.243
   KDO(2)-lipid IV(A) with laurate + Myristoyl-ACP (n-C14:0ACP) => Acyl carrier protein + KDO(2)-lipid (A)  (cytosol)

14. Heptosyltransferase I (LPS core synthesis), EC 2.4
   ADP-L-glycero-D-manno-heptose + KDO(2)-lipid (A) => ADP + H+ + Heptosyl-kdo2-lipidA  (cytosol)
   Genes: WP_093283208.1

15. Heptosyltransferase II (LPS core synthesis), EC 2
   ADP-L-glycero-D-manno-heptose + Heptosyl-kdo2-lipidA => ADP + H+ + Heptosyl-heptosyl-kdo2-lipidA  (cytosol)
   Genes: WP_093282664.1 or WP_093283208.1

16. Glucosyltransferase (LPS core synthesis) (glucosyl-(1->4Hep1)-heptosyl-(1->3)-heptosyl-(1->5)-kdo2-lipidA)
   Heptosyl-heptosyl-kdo2-lipidA + UDPglucose => H+ + UDP + Glucosyl-heptosyl-heptosyl-kdo2-lipidA  (cytosol)
   Genes: WP_093282707.1

17. Heptosyltransferase (LPS core synthesis) (heptosyl-(1->3Hep2)-glucosyl-(1->4Hep1)-heptosyl-(1->3)-heptosyl-(1->5)-kdo2-lipidA)
   ADP-L-glycero-D-manno-heptose + Glucosyl-heptosyl-heptosyl-kdo2-lipidA => ADP + H+ + Heptosyl-glucosyl-heptosyl-heptosyl-kdo2-lipidA  (cytosol)
   Genes: WP_093283208.1

18. Geobacter metallireucens modelified lipid A transport via ABC system (periplasm)
   ATP [cytosol] + H2O [cytosol] + Heptosyl-glucosyl-heptosyl-heptosyl-kdo2-lipidA [cytosol] => ADP [cytosol] + H+ [cytosol] + Phosphate [cytosol] + Heptosyl-glucosyl-heptosyl-heptosyl-kdo2-lipidA [periplasm]
   Genes: WP_093287325.1

19. 4-amino-4-deoxy-L-arabinotransferase (LPS lipid A modification, periplasmic face of membrane))
   Undecaprenyl phosphate-4-amino-4-deoxy-L-arabinose + Heptosyl-glucosyl-heptosyl-heptosyl-kdo2-lipidA => Undecaprenyl phosphate + 4-Amino-4-deoxy-L-arabinose modified core oligosaccharide lipid A (G. metallireducens, variant 1)  (periplasm)
   Genes: WP_093288700.1

20. G. metallireducens core lipid A transport via ABC system (periplasm to extracellular)
   ATP [cytosol] + H2O [cytosol] + 4-Amino-4-deoxy-L-arabinose modified core oligosaccharide lipid A (G. metallireducens, variant 1) [periplasm] => ADP [cytosol] + H+ [cytosol] + Phosphate [cytosol] + 4-Amino-4-deoxy-L-arabinose modified core oligosaccharide lipid A (G. metallireducens, variant 1) [extracellular space]

21. Undecaprenyl phosphate transport (cytoplasm to periplasm)
   Undecaprenyl phosphate [periplasm] => Undecaprenyl phosphate [cytosol]

22. Galactosyltransferase LPS O antigen biosynthesis
   Undecaprenyl phosphate + UDPgalactose => UMP + Undecaprenyl-diphosphate-galactose  (cytosol)

23. Rhamnosyl transferase LPS O antigen biosynthesis
   DTDP-L-rhamnose + Undecaprenyl-diphosphate-galactose => DTDP + H+ + Undecaprenyl-diphosphate-galactose-rhamnose  (cytosol)

24. Mannosyl transferase LPS O antigen biosynthesis
   GDP-D-mannose + Undecaprenyl-diphosphate-galactose-rhamnose => GDP + H+ + Undecaprenyl-diphosphate-galactose-rhamnose-mannose  (cytosol)

25. Abequosyl transferase LPS O antigen biosynthesis
   Undecaprenyl-diphosphate-galactose-rhamnose-mannose + CDP-abequose => CDP + H+ + Undecaprenyl diphosphate galactose-rhamnose-mannose-abequose  (cytosol)

26. Lipid A transport via ABC system (periplasm)
   ATP [cytosol] + H2O [cytosol] + KDO(2)-lipid (A) [cytosol] => ADP [cytosol] + H+ [cytosol] + Phosphate [cytosol] + KDO(2)-lipid (A) [periplasm]
   Genes: WP_093282646.1 or WP_093287325.1

27. Lipid A transport via vector (periplasm to extracellular)
   KDO(2)-lipid (A) [periplasm] => KDO(2)-lipid (A) [extracellular space]

28. Endotoxin Synthesis (palmitoleoyl ACP)
   Cis-hexadec-9-enoyl-[acyl-carrier protein] (n-C16:1) + KDO(2)-lipid IV(A) => Acyl carrier protein + KDO(2)-lipid IV(A) with palmitoleoyl  (cytosol)
   Genes: WP_093284014.1

29. Endotoxin Synthesis (myristoyl transferase)
   KDO(2)-lipid IV(A) with palmitoleoyl + Myristoyl-ACP (n-C14:0ACP) => Acyl carrier protein + Cold adapted KDO(2)-lipid (A)  (cytosol)

30. Lipid (cold) A transport via ABC system (periplasm)
   ATP [cytosol] + H2O [cytosol] + Cold adapted KDO(2)-lipid (A) [cytosol] => ADP [cytosol] + H+ [cytosol] + Phosphate [cytosol] + Cold adapted KDO(2)-lipid (A) [periplasm]
   Genes: WP_093282646.1

31. Cold lipid A transport via vector (periplasm to extracellular)
   Cold adapted KDO(2)-lipid (A) [periplasm] => Cold adapted KDO(2)-lipid (A) [extracellular space]

32. Sedoheptulose 7-phosphate isomerase, EC 5.3.1.28
   Sedoheptulose 7-phosphate => D-Glycero-D-manno-heptose 7-phosphate  (cytosol)
   Genes: WP_093281471.1 or WP_093282252.1 or WP_093282919.1 or WP_093283348.1

33. D-glycero-D-manno-heptose 7-phosphate kinase
   ATP + D-Glycero-D-manno-heptose 7-phosphate => ADP + D-Glycero-D-manno-heptose 1,7-bisphosphate + H+  (cytosol)
   Genes: WP_093282733.1

34. D-glycero-D-manno-heptose 1,7-bisphosphate phosphatase
   D-Glycero-D-manno-heptose 1,7-bisphosphate + H2O => D-Glycero-D-manno-heptose 1-phosphate + Phosphate  (cytosol)

35. D-glycero-D-manno-hepose 1-phosphate adenyltransferase, EC 2.7.7.70
   ATP + D-Glycero-D-manno-heptose 1-phosphate + H+ => ADP-D-glycero-D-manno-heptose + Diphosphate  (cytosol)
   Genes: WP_093282733.1

36. ADP-D-glycero-D-manno-heptose epimerase, EC 5.1.3.20
   ADP-D-glycero-D-manno-heptose => ADP-L-glycero-D-manno-heptose  (cytosol)
   Genes: WP_093282702.1

37. UDP-glucuronate C-4'' decarboxylase, EC 1.1.1.305
   NAD+ + UDP-D-glucuronate => CO2 + NADH + UDP-4-keto-pyranose  (cytosol)

38. UDP-4''-ketopentose:UDP-4-amino-4-deoxy-L-arabinose aminotransferase, EC 2.6.1.87
   L-Glutamate + UDP-4-keto-pyranose <=> 2-Oxoglutarate + Uridine 5''-diphospho-{beta}-4-deoxy-4-amino-L-arabinose  (cytosol)
   Genes: WP_093287076.1

39. Transport (cytoplasm to periplasm)
   Undecaprenyl phosphate-4-amino-4-deoxy-L-arabinose [cytosol] => Undecaprenyl phosphate-4-amino-4-deoxy-L-arabinose [periplasm]

Subsystem: Lipopolysaccharide Biosynthesis / Recycling